Heme O biosynthesis in Halocynthiibacter styelae

Class: Porphyrin-containing compound metabolism. Proteins placed by automatic annotation (unreviewed entries).

Sub-pathway: heme O from protoheme
Step 1 of 1: heme o synthase (EC 2.5.1.141). Genes: ctaB (H1D41_07570, A0A8J7IMP0)
  heme b + (2E,6E)-farnesyl diphosphate + H2O = Fe(II)-heme o + diphosphate [RHEA:28070]
